Glycerophospholipid metabolism in Glycomyces harbinensis

Class: Membrane lipid metabolism. Proteins placed by automatic annotation (unreviewed entries).

Member: glycerol-3-phosphate dehydrogenase [NAD(P)(+)] (EC 1.1.1.94); glycerol-3-phosphate dehydrogenase (NAD(+)) (EC 1.1.1.8). Genes: gpsA (SAMN05216270_103130, A0A1G6TSR9)
  sn-glycerol 3-phosphate + NAD(+) = dihydroxyacetone phosphate + NADH + H(+) [RHEA:11092]
  sn-glycerol 3-phosphate + NADP(+) = dihydroxyacetone phosphate + NADPH + H(+) [RHEA:11096]
